# Integrated stress response (ISR) signaling pathway - Microplitis demolitor
KEGG pathway mdl04156
Organism: Microplitis demolitor (Eukaryotes > Animals > Insects > Hymenoptera)
The steps and any description are KEGG's general ones. This genome's genes are matched to them by orthology.
Class: Cellular Processes > Cell growth and death

Genes:
Hsc70-3 (103580512): heat shock 70 kDa protein cognate 3 [K09490; EC 5.6.1.10]
103573220: eukaryotic translation initiation factor 2-alpha kinase 4 [K16196; EC 2.7.11.1]
103573221: eukaryotic translation initiation factor 2-alpha kinase 4 isoform X1 [K16196; EC 2.7.11.1]
106693610: eukaryotic translation initiation factor 2-alpha kinase 4-like [K16196; EC 2.7.11.1]
Atg8a (103578610): gamma-aminobutyric acid receptor-associated protein [K08341]
Hsp90 (103572801): heat shock protein 83 [K04079]
103574156: heat shock protein 83 [K04079]
Chchd2 (103579036): coiled-coil-helix-coiled-coil-helix domain-containing protein 10, mitochondrial [K22758]
103575384: metalloendopeptidase OMA1, mitochondrial-like [K23010; EC 3.4.24.-]
Lon (103577847): lon protease homolog, mitochondrial isoform X1 [K08675; EC 3.4.21.53]
103570088: eukaryotic translation initiation factor 2-alpha kinase 1 [K16194; EC 2.7.11.1]
eIF2alpha (103568481): eukaryotic translation initiation factor 2 subunit 1 [K03237]
eIF2beta (103577679): eukaryotic translation initiation factor 2 subunit 2 [K03238]
eIF2Balpha (103573907): translation initiation factor eIF-2B subunit alpha [K03239]
eIF2Bbeta (103579390): translation initiation factor eIF-2B subunit beta [K03754]
eIF2Bgamma (103577978): translation initiation factor eIF-2B subunit gamma [K03241]
eIF2Bdelta (103574350): translation initiation factor eIF-2B subunit delta [K03680]
eIF2Bepsilon (103580060): translation initiation factor eIF-2B subunit epsilon [K03240]
103571283: serine/threonine-protein phosphatase alpha-2 isoform [K06269; EC 3.1.3.16]
103574365: serine/threonine-protein phosphatase PP1-beta catalytic subunit [K06269; EC 3.1.3.16]
crc (103572891): activating transcription factor of chaperone isoform X1 [K04374]
Hsc70-5 (103580795): heat shock 70 kDa protein cognate 5 [K04043]
Hsp60A (103578056): 60 kDa heat shock protein, mitochondrial [K04077; EC 5.6.1.7]
Tor (103576490): serine/threonine-protein kinase mTOR [K07203; EC 2.7.11.1]
raptor (103574178): regulatory-associated protein of mTOR isoform X1 [K07204]
Lst8 (103570747): target of rapamycin complex subunit lst8 [K08266]
Tti1 (103578357): TELO2-interacting protein 1 homolog [K20403]
103576440: putative glutathione-specific gamma-glutamylcyclotransferase 2 [K07232; EC 4.3.2.7]
103578159: putative glutathione-specific gamma-glutamylcyclotransferase 2 [K07232; EC 4.3.2.7]
